Metabolic network rhea_MYCTU of Mycobacterium tuberculosis (strain ATCC 25618 / H37Rv): one group of reactions.

- nicotinate-nucleotide--dimethylbenzimidazole phosphoribosyltransferase: nicotinate beta-D-ribonucleotide + 5,6-dimethylbenzimidazole <=> alpha-ribazole 5'-phosphate + H(+) + nicotinate [generic compartment 1]. Genes: cobT
- purine-nucleoside phosphorylase: alpha-D-ribose 1-phosphate + hypoxanthine <=> inosine + phosphate [generic compartment 1]. Genes: MTCY270.19
- purine-nucleoside phosphorylase: alpha-D-ribose 1-phosphate + adenine <=> adenosine + phosphate [generic compartment 1]. Genes: MTCY270.19
- hypoxanthine phosphoribosyltransferase: GMP + diphosphate <=> 5-phospho-alpha-D-ribose 1-diphosphate + guanine [generic compartment 1]. Genes: hpt
- hypoxanthine phosphoribosyltransferase: IMP + diphosphate <=> 5-phospho-alpha-D-ribose 1-diphosphate + hypoxanthine [generic compartment 1]. Genes: hpt
- alpha,alpha-trehalose-phosphate synthase (GDP-forming): GDP + alpha,alpha-trehalose 6-phosphate + H(+) <=> D-glucose 6-phosphate + GDP-alpha-D-glucose [generic compartment 1]. Genes: otsA
- ATP phosphoribosyltransferase: diphosphate + 1-(5-phospho-beta-D-ribosyl)-ATP <=> 5-phospho-alpha-D-ribose 1-diphosphate + ATP [generic compartment 1]. Genes: hisG
- dolichyl-phosphate-mannose--protein mannosyltransferase: 3-O-(alpha-D-mannosyl)-L-seryl-[protein] + a di-trans,poly-cis-dolichyl phosphate <=> L-seryl-[protein] + a di-trans,poly-cis-dolichyl beta-D-mannosyl phosphate [generic compartment 1]. Genes: Rv1002c
- glycogen(starch) synthase: [(1->4)-alpha-D-glucosyl](n) + UDP-alpha-D-glucose <=> [(1->4)-alpha-D-glucosyl](n+1) + UDP [generic compartment 1]. Genes: Rv3032
- dolichyl-phosphate beta-D-mannosyltransferase: GDP + a di-trans,poly-cis-dolichyl beta-D-mannosyl phosphate <=> GDP-alpha-D-mannose + a di-trans,poly-cis-dolichyl phosphate [generic compartment 1]. Genes: ppm1
- peptidoglycan glycosyltransferase: [GlcNAc-(1->4)-Mur2Ac(oyl-L-Ala-gamma-D-Glu-L-Lys-D-Ala-D-Ala)](n)-di-trans,octa-cis-undecaprenyl diphosphate + beta-D-GlcNAc-(1->4)-Mur2Ac(oyl-L-Ala-gamma-D-Glu-L-Lys-D-Ala-D-Ala)-di-trans,octa-cis-undecaprenyl diphosphate <=> [GlcNAc-(1->4)-Mur2Ac(oyl-L-Ala-gamma-D-Glu-L-Lys-D-Ala-D-Ala)](n+1)-di-trans,octa-cis-undecaprenyl diphosphate + di-trans,octa-cis-undecaprenyl diphosphate [generic compartment 1]. Genes: ftsW or ponA1 or rodA
- galactofuranosylgalactofuranosylrhamnosyl-N-acetylglucosaminyl-diphospho-decaprenol beta-1,5/1,6-galactofuranosyltransferase: 28 UDP + 28 H(+) + [beta-D-galactofuranosyl-(1->5)-beta-D-galactofuranosyl-(1->6)]14-beta-D-galactofuranosyl-(1->5)-beta-D-galactofuranosyl-(1->4)-alpha-L-rhamnopyranosyl-(1->3)-N-acetyl-alpha-D-glucosaminyl-diphospho-trans,octa-cis-decaprenol <=> 28 UDP-alpha-D-galactofuranose + beta-D-galactofuranosyl-(1->5)-beta-D-galactofuranosyl-(1->4)-alpha-L-rhamnosyl-(1->3)-N-acetyl-alpha-D-glucosaminyl-diphospho-trans,octa-cis-decaprenol [generic compartment 1]. Genes: glfT2
- purine-nucleoside phosphorylase: 2-deoxy-alpha-D-ribose 1-phosphate + a purine nucleobase <=> a purine 2'-deoxy-D-ribonucleoside + phosphate [generic compartment 1]. Genes: deoD
- glycogen phosphorylase: [(1->4)-alpha-D-glucosyl](n) + phosphate <=> [(1->4)-alpha-D-glucosyl](n-1) + alpha-D-glucose 1-phosphate [generic compartment 1]. Genes: glgP
- starch synthase (maltosyl-transferring): [(1->4)-alpha-D-glucosyl](n+2) + phosphate <=> [(1->4)-alpha-D-glucosyl](n) + alpha-maltose 1-phosphate [generic compartment 1]. Genes: glgE
- glucosyl-3-phosphoglycerate synthase: (2R)-2-O-(alpha-D-glucopyranosyl)-3-phospho-glycerate + a ribonucleoside 5'-diphosphate <=> (2R)-3-phosphoglycerate + an NDP-alpha-D-glucose [generic compartment 1]. Genes: gpgS
- phosphatidyl-myo-inositol alpha-mannosyltransferase: GDP + a 1,2-diacyl-sn-glycero-3-phospho-[alpha-D-mannopyranosyl-(1<->6)-D-myo-inositol] <=> GDP-alpha-D-mannose + a 1,2-diacyl-sn-glycero-3-phospho-(1D-myo-inositol) [generic compartment 1]. Genes: pimA
- phosphatidyl-myo-inositol dimannoside synthase: GDP + a 2,6-O-bis(alpha-D-mannopyranosyl)-1-phosphatidyl-1D-myo-inositol <=> GDP-alpha-D-mannose + a 1,2-diacyl-sn-glycero-3-phospho-[alpha-D-mannopyranosyl-(1<->6)-D-myo-inositol] [generic compartment 1]. Genes: pimB
- phosphatidyl-myo-inositol dimannoside synthase: GDP + a 2-O-(alpha-D-mannosyl)-6-O-(6-O-acyl-alpha-D-mannosyl)-1-phosphatidyl-1D-myo-inositol <=> GDP-alpha-D-mannose + a 1,2-diacyl-sn-glycero-3-phospho-[alpha-D-6-acyl-mannopyranosyl-(1<->6)-D-myo-inositol] [generic compartment 1]. Genes: pimB
- dolichyl-phosphate-mannose--protein mannosyltransferase: L-threonyl-[protein] + a di-trans,poly-cis-dolichyl beta-D-mannosyl phosphate <=> 3-O-(alpha-D-mannosyl)-L-threonyl-[protein] + a di-trans,poly-cis-dolichyl phosphate [generic compartment 1]. Genes: Rv1002c
- amidophosphoribosyltransferase: diphosphate + 5-phospho-beta-D-ribosylamine + L-glutamate <=> 5-phospho-alpha-D-ribose 1-diphosphate + L-glutamine + H2O [generic compartment 1]. Genes: purF
- S-methyl-5'-thioadenosine phosphorylase: S-methyl-5'-thioadenosine + phosphate <=> 5-(methylsulfanyl)-alpha-D-ribose 1-phosphate + adenine [generic compartment 1]. Genes: MTCY270.19 or Rv0535
- nicotinate-nucleotide diphosphorylase (carboxylating): nicotinate beta-D-ribonucleotide + diphosphate + CO2 <=> 5-phospho-alpha-D-ribose 1-diphosphate + 2 H(+) + quinolinate [generic compartment 1]. Genes: nadC
- orotate phosphoribosyltransferase: orotidine 5'-phosphate + diphosphate <=> 5-phospho-alpha-D-ribose 1-diphosphate + orotate [generic compartment 1]. Genes: pyrE
- adenine phosphoribosyltransferase: diphosphate + AMP <=> 5-phospho-alpha-D-ribose 1-diphosphate + adenine [generic compartment 1]. Genes: apt
- anthranilate phosphoribosyltransferase: diphosphate + N-(5-phospho-beta-D-ribosyl)anthranilate <=> 5-phospho-alpha-D-ribose 1-diphosphate + anthranilate [generic compartment 1]. Genes: trpD
- rhamnopyranosyl-N-acetylglucosaminyl-diphospho-decaprenol beta-1,4/1,5-galactofuranosyltransferase: 2 UDP + beta-D-galactofuranosyl-(1->5)-beta-D-galactofuranosyl-(1->4)-alpha-L-rhamnosyl-(1->3)-N-acetyl-alpha-D-glucosaminyl-diphospho-trans,octa-cis-decaprenol + 2 H(+) <=> 2 UDP-alpha-D-galactofuranose + alpha-L-rhamnosyl-(1->3)-N-acetyl-alpha-D-glucosaminyl-diphospho-trans,octa-cis-decaprenol [generic compartment 1]. Genes: glfT1
- D-inositol-3-phosphate glycosyltransferase: UDP + H(+) + 1D-myo-inositol 2-acetamido-2-deoxy-alpha-D-glucopyranoside 3-phosphate <=> UDP-N-acetyl-alpha-D-glucosamine + 1D-myo-inositol 3-phosphate [generic compartment 1]. Genes: mshA
- alpha-maltose-1-phosphate synthase: ADP + H(+) + alpha-maltose 1-phosphate <=> ADP-alpha-D-glucose + alpha-D-glucose 1-phosphate [generic compartment 1]. Genes: glgA
- alpha,alpha-trehalose-phosphate synthase (ADP-forming): ADP + alpha,alpha-trehalose 6-phosphate + H(+) <=> D-glucose 6-phosphate + ADP-alpha-D-glucose [generic compartment 1]. Genes: otsA
- glucosyl-3-phosphoglycerate synthase: UDP + (2R)-2-O-(alpha-D-glucopyranosyl)-3-phospho-glycerate + H(+) <=> UDP-alpha-D-glucose + (2R)-3-phosphoglycerate [generic compartment 1]. Genes: gpgS
- thymidine phosphorylase: 2-deoxy-alpha-D-ribose 1-phosphate + thymine <=> thymidine + phosphate [generic compartment 1]. Genes: deoA
- undecaprenyldiphospho-muramoylpentapeptide beta-N-acetylglucosaminyltransferase: UDP + di-trans,octa-cis-undecaprenyl diphospho-[N-acetyl-alpha-D-glucosaminyl-(1->4)]-N-acetyl-alpha-D-muramoyl-L-alanyl-D-glutamyl-meso-2,6-diaminopimeloyl-D-alanyl-D-alanine + H(+) <=> UDP-N-acetyl-alpha-D-glucosamine + di-trans,octa-cis-undecaprenyl diphospho-N-acetyl-alpha-D-muramoyl-L-alanyl-D-glutamyl-meso-2,6-diaminopimeloyl-D-alanyl-D-alanine [generic compartment 1]. Genes: murG
- alpha,alpha-trehalose-phosphate synthase (UDP-forming): UDP + alpha,alpha-trehalose 6-phosphate + H(+) <=> D-glucose 6-phosphate + UDP-alpha-D-glucose [generic compartment 1]. Genes: otsA
- uracil phosphoribosyltransferase: diphosphate + UMP <=> 5-phospho-alpha-D-ribose 1-diphosphate + uracil [generic compartment 1]. Genes: pyrR or upp
- decaprenyl-phosphate phosphoribosyltransferase: diphosphate + trans,octa-cis-decaprenylphospho-beta-D-ribofuranose 5-phosphate <=> 5-phospho-alpha-D-ribose 1-diphosphate + trans,octa-cis-decaprenyl phosphate + H(+) [generic compartment 1]. Genes: ubiA
- N-acetylglucosaminyl-diphospho-decaprenol L-rhamnosyltransferase: dTDP-beta-L-rhamnose + N-acetyl-alpha-D-glucosaminyl-1-diphospho-trans,octa-cis-decaprenol <=> alpha-L-rhamnosyl-(1->3)-N-acetyl-alpha-D-glucosaminyl-diphospho-trans,octa-cis-decaprenol + dTDP + H(+) [generic compartment 1]. Genes: wbbL1

Group: Transferases: glycosyltransferases (EC 2.4)
